Protein lipoylation via exogenous pathway in Bacillus nakamurai

Class: Protein modification. Proteins placed by automatic annotation (unreviewed entries).

Sub-pathway: protein N(6)-(lipoyl)lysine from lipoate
Step 1 of 2: lipoate--protein ligase (EC 6.3.1.20). Genes: AXI58_14485 (A0A150F7Y5)
  L-lysyl-[lipoyl-carrier protein] + (R)-lipoate + ATP = N(6)-[(R)-lipoyl]-L-lysyl-[lipoyl-carrier protein] + AMP + diphosphate + H(+) [RHEA:49288]
